Organism: Microbacterium marinum. Proteins placed by automatic annotation (unreviewed entries).

Sub-pathway: (S)-dihydroorotate from bicarbonate
Step 1 of 3: carbamoyl-phosphate synthase (glutamine-hydrolyzing) (EC 6.3.5.5); glutaminase (EC 3.5.1.2). Genes: carA (BKA24_002017, A0A7W7BTC0)
  hydrogencarbonate + L-glutamine + 2 ATP + H2O = carbamoyl phosphate + L-glutamate + 2 ADP + phosphate + 2 H(+) [RHEA:18633]
  L-glutamine + H2O = L-glutamate + NH4(+) [RHEA:15889]
Step 1 of 3: carbamoyl-phosphate synthase (glutamine-hydrolyzing) (EC 6.3.5.5); carbamoyl-phosphate synthase (ammonia) (EC 6.3.4.16). Genes: carB (BKA24_002016, A0A7W7BR60)
  hydrogencarbonate + L-glutamine + 2 ATP + H2O = carbamoyl phosphate + L-glutamate + 2 ADP + phosphate + 2 H(+) [RHEA:18633]
  hydrogencarbonate + NH4(+) + 2 ATP = carbamoyl phosphate + 2 ADP + phosphate + 2 H(+) [RHEA:18029]
Step 2 of 3: aspartate carbamoyltransferase (EC 2.1.3.2). Genes: pyrB (BKA24_002020, A0A7W7FID0)
  carbamoyl phosphate + L-aspartate = N-carbamoyl-L-aspartate + phosphate + H(+) [RHEA:20013]
Step 3 of 3: dihydroorotase (EC 3.5.2.3). Genes: pyrC (BKA24_002019, A0A7W7FJD0)
  (S)-dihydroorotate + H2O = N-carbamoyl-L-aspartate + H(+) [RHEA:24296]

Sub-pathway: orotate from (S)-dihydroorotate (quinone route)
Step 1 of 1: dihydroorotate dehydrogenase (quinone) (EC 1.3.5.2). Genes: pyrD (BKA24_002309, A0A7W7BRN7)
  (S)-dihydroorotate + a quinone = orotate + a quinol [RHEA:30187]

Sub-pathway: UMP from orotate
Step 1 of 2: orotate phosphoribosyltransferase (EC 2.4.2.10). Genes: pyrE (BKA24_000603, A0A7W7BNH1)
  orotidine 5'-phosphate + diphosphate = orotate + 5-phospho-alpha-D-ribose 1-diphosphate [RHEA:10380]
Step 2 of 2: orotidine-5'-phosphate decarboxylase (EC 4.1.1.23). Genes: pyrF (BKA24_002015, A0A7W7BSW5)
  orotidine 5'-phosphate + H(+) = UMP + CO2 [RHEA:11596]

Pathway: UMP biosynthesis via de novo pathway (pyrimidine metabolism) in Microbacterium marinum.
